EMBL GEMs Streptomyces katrae S3: Glyoxylate Metabolism
Organism: Streptomyces katrae S3
4 reactions and 3 genes.
The model file names no subsystems; reactions are grouped by the subsystem or pathway that their identifiers have in BiGG, VMH, KEGG or MetaCyc, so a group may be only a fragment of its pathway.

reaction | equation | compartment | EC | gene rule | PMID
GLXCL: Glyoxalate carboligase | 2 Glyoxylate + H+ → 2-Hydroxy-3-oxopropanoate + CO2 | cytosol | 4.1.1.47 | WP_079430418.1 | -
GLYCK: Glycerate kinase | ATP + (R)-Glycerate → 3-Phospho-D-glycerate + ADP + H+ | cytosol | 2.7.1.31 | WP_079430544.1 | -
GLYCLTDx: Glycolate dehydrogenase (NAD) | Glyoxylate + H+ + Nicotinamide adenine dinucleotide - reduced → Glycolate + Nicotinamide adenine dinucleotide | cytosol | 1.1.1.79 | WP_079426646.1 | -
OXACOAL | ATP + Coenzyme A + Oxalate → AMP + Oxalyl-CoA + Diphosphate | cytosol | 6.2.1.8 | - | -